# Amino acid metabolism > amino acid degradation > branched-chain amino acids > leucine > hydroxymethylglutaryl-CoA lyase

Organism: Arabidopsis thaliana
Source: MapMan bin assignment (MapMan store resource 532)

Genes assigned to this bin (1):
- AT2G26800 (Aldolase superfamily protein)

Identifier: 4.6.7.5.2
Parent bin: Amino acid metabolism > amino acid degradation > branched-chain amino acids > leucine
